L-cysteine biosynthesis in Sinorhizobium glycinis

Class: Amino-acid biosynthesis. Proteins placed by automatic annotation (unreviewed entries).

Sub-pathway: L-cysteine from L-serine
Step 1 of 2: serine O-acetyltransferase (EC 2.3.1.30). Genes: AU381_24375 (A0A178XGU9)
  L-serine + acetyl-CoA = O-acetyl-L-serine + CoA [RHEA:24560]
